One subsystem of EMBL GEMs Sphingopyxis macrogoltabida 203, a genome-scale metabolic model of Sphingopyxis macrogoltabida 203: 24 reactions and 3 genes.
The model file names no subsystems; reactions are grouped by the subsystem or pathway that their identifiers have in BiGG, VMH, KEGG or MetaCyc, so a group may be only a fragment of its pathway.

- (R)-3-Hydroxydecanoyl-[acyl-carrier protein] + CoA ⇌ Acyl carrier protein + (R)-Hydroxydecanoyl-CoA in the cytosol. 3 Hydroxyacyl ACPCoA Transacylase, no gene assigned.
- (R)-3-Hydroxydodecanoyl-[acyl-carrier protein] + CoA ⇌ Acyl carrier protein + (R)-3-Hydroxydodecanoyl-CoA in the cytosol. 3 Hydroxyacyl ACPCoA Transacylase, no gene assigned.
- (R)-3-Hydroxytetradecanoyl-[acyl-carrier protein] + CoA ⇌ Acyl carrier protein + (R)-3-hydroxytetradecanoyl-coa in the cytosol. 3 Hydroxyacyl ACPCoA Transacylase, no gene assigned.
- (R)-3-Hydroxyhexanoyl-[acyl-carrier protein] + CoA ⇌ Acyl carrier protein + (R)-Hydroxyhexanoyl-CoA in the cytosol. 3 Hydroxyacyl ACPCoA Transacylase, no gene assigned.
- (R)-3-Hydroxyoctanoyl-[acyl-carrier protein] + CoA ⇌ Acyl carrier protein + (R)-Hydroxyoctanoyl-CoA in the cytosol. 3 Hydroxyacyl ACPCoA Transacylase, no gene assigned.
- (R)-Hydroxyoctanoyl-CoA + Medium-chain length Polyhydroxyalkanoate growing. → CoA + C8:0-Medium-chain length Polyhydroxyalkanoate. in the cytosol. PHAPC80, encoded by WP_054724677.1.
- CoA + C8:0-Medium-chain length Polyhydroxyalkanoate. → (R)-Hydroxyoctanoyl-CoA + Medium-chain length Polyhydroxyalkanoate growing. in the cytosol. DPHAPC80, encoded by WP_054730164.1.
- 3-Oxooctanoyl-CoA + H+ + NADPH ⇌ NADP+ + (R)-Hydroxyoctanoyl-CoA in the cytosol. 3R  3 Hydroxyacyl CoANADP oxidoreductase (EC 1.1.1.36), encoded by WP_054728899.1.
- (R)-Hydroxydecanoyl-CoA + Medium-chain length Polyhydroxyalkanoate growing. → CoA + C10:0-Medium-chain length Polyhydroxyalkanoate. in the cytosol. PHAPC100, encoded by WP_054724677.1.
- CoA + C10:0-Medium-chain length Polyhydroxyalkanoate. → (R)-Hydroxydecanoyl-CoA + Medium-chain length Polyhydroxyalkanoate growing. in the cytosol. DPHAPC100, encoded by WP_054730164.1.
- 3-Oxodecanoyl-CoA + H+ + NADPH ⇌ NADP+ + (R)-Hydroxydecanoyl-CoA in the cytosol. 3R  3 Hydroxyacyl CoANADP oxidoreductase (EC 1.1.1.36), encoded by WP_054728899.1.
- (R)-3-Hydroxydodecanoyl-CoA + Medium-chain length Polyhydroxyalkanoate growing. → CoA + C12:0-Medium-chain length Polyhydroxyalkanoate. in the cytosol. PHAPC120, encoded by WP_054724677.1.
- CoA + C12:0-Medium-chain length Polyhydroxyalkanoate. → (R)-3-Hydroxydodecanoyl-CoA + Medium-chain length Polyhydroxyalkanoate growing. in the cytosol. DPHAPC120, encoded by WP_054730164.1.
- 3-Oxododecanoyl-CoA + H+ + NADPH ⇌ NADP+ + (R)-3-Hydroxydodecanoyl-CoA in the cytosol. R  Hydroxyacyl CoANADP oxidoreductase, encoded by WP_054728899.1.
- (R)-Hydroxydodecanoyl-5-en-CoA + Medium-chain length Polyhydroxyalkanoate growing. → CoA + C12:1-Medium-chain length Polyhydroxyalkanoate. in the cytosol. PHAPC121, encoded by WP_054724677.1.
- CoA + C12:1-Medium-chain length Polyhydroxyalkanoate. → (R)-Hydroxydodecanoyl-5-en-CoA + Medium-chain length Polyhydroxyalkanoate growing. in the cytosol. DPHAPC121, encoded by WP_054730164.1.
- (R)-3-hydroxytetradecanoyl-coa + Medium-chain length Polyhydroxyalkanoate growing. → CoA + C14:0-Medium-chain length Polyhydroxyalkanoate. in the cytosol. PHAPC140, encoded by WP_054724677.1.
- CoA + C14:0-Medium-chain length Polyhydroxyalkanoate. → (R)-3-hydroxytetradecanoyl-coa + Medium-chain length Polyhydroxyalkanoate growing. in the cytosol. DPHAPC140, encoded by WP_054730164.1.
- 3-Oxotetradecanoyl-CoA + H+ + NADPH ⇌ NADP+ + (R)-3-hydroxytetradecanoyl-coa in the cytosol. 3R  3 Hydroxyacyl CoANADP oxidoreductase (EC 1.1.1.36), encoded by WP_054728899.1.
- (R)-3-hydroxy-cis-myristol-7-eoyl-CoA + Medium-chain length Polyhydroxyalkanoate growing. → CoA + C14:1-Medium-chain length Polyhydroxyalkanoate. in the cytosol. PHAPC141, encoded by WP_054724677.1.
- CoA + C14:1-Medium-chain length Polyhydroxyalkanoate. → (R)-3-hydroxy-cis-myristol-7-eoyl-CoA + Medium-chain length Polyhydroxyalkanoate growing. in the cytosol. DPHAPC141, encoded by WP_054730164.1.
- (R)-Hydroxyhexanoyl-CoA + Medium-chain length Polyhydroxyalkanoate growing. → CoA + C6:0-Medium-chain length Polyhydroxyalkanoate in the cytosol. PHAPC60, encoded by WP_054724677.1.
- CoA + C6:0-Medium-chain length Polyhydroxyalkanoate → (R)-Hydroxyhexanoyl-CoA + Medium-chain length Polyhydroxyalkanoate growing. in the cytosol. DPHAPC60, encoded by WP_054730164.1.
- 3-Oxohexanoyl-CoA + H+ + NADPH ⇌ NADP+ + (R)-Hydroxyhexanoyl-CoA in the cytosol. 3R  3 Hydroxyacyl CoANADP oxidoreductase (EC 1.1.1.36), encoded by WP_054728899.1.

Genes: WP_054730164.1, WP_054724677.1, WP_054728899.1

Subsystem: PHAs Metabolism